# Cellular respiration > oxidative phosphorylation > NADH dehydrogenase complex > module Q (electron output) > component NQO5

Organism: Secale cereale
Source: MapMan bin assignment (PLAZA 5.0)

Genes assigned to this bin (2):
- GWHGASIY020561
- GWHGASIY039326

Identifier: 2.4.1.2.2
Parent bin: Cellular respiration > oxidative phosphorylation > NADH dehydrogenase complex > module Q (electron output)
